N-acetylneuraminate degradation in Sunxiuqinia elliptica

Class: Amino-sugar metabolism. Proteins placed by automatic annotation (unreviewed entries).

Sub-pathway: D-fructose 6-phosphate from N-acetylneuraminate
Step 5 of 5: glucosamine-6-phosphate deaminase (EC 3.5.99.6). Genes: nagB (SAMN05216283_101658, A0A1I2C9Q4)
  alpha-D-glucosamine 6-phosphate + H2O = beta-D-fructose 6-phosphate + NH4(+) [RHEA:12172]
